5-aminoimidazole ribonucleotide biosynthesis I

Organism: Oryza punctata
Source: OpunctataCyc enzyme list, placed on PMN pathways by enzyme name (computationally predicted pathway/genome database)

Reactions in order:
1. 5-phospho-α-D-ribose 1-diphosphate + L-glutamine + H2O => 5-phospho-β-D-ribosylamine + diphosphate + L-glutamate (EC 2.4.2.14; PRPPAMIDOTRANS-RXN)
   enzyme: amidophosphoribosyltransferase, encoded by OPUNC01G37650, OPUNC05G15500
2. 5-phospho-β-D-ribosylamine + ATP + glycine => H+ + ADP + phosphate + N1-(5-phospho-β-D-ribosyl)glycinamide (EC 6.3.4.13; GLYRIBONUCSYN-RXN)
   no enzyme is linked to this step in the database
3. an N10-formyltetrahydrofolate + N1-(5-phospho-β-D-ribosyl)glycinamide => a tetrahydrofolate + N2-formyl-N1-(5-phospho-β-D-ribosyl)glycinamide + H+ (EC 2.1.2.2; GART-RXN)
   enzyme: phosphoribosylglycinamide formyltransferase, encoded by OPUNC08G17550, OPUNC06G14700
4. ATP + N2-formyl-N1-(5-phospho-β-D-ribosyl)glycinamide + L-glutamine + H2O => H+ + L-glutamate + ADP + phosphate + 2-(formamido)-N1-(5-phospho-β-D-ribosyl)acetamidine (EC 6.3.5.3; FGAMSYN-RXN)
   enzyme: phosphoribosylformylglycinamide synthetase, encoded by OPUNC01G38600, OPUNC05G00250
5. ATP + 2-(formamido)-N1-(5-phospho-β-D-ribosyl)acetamidine => H+ + ADP + phosphate + 5-amino-1-(5-phospho-β-D-ribosyl)imidazole (EC 6.3.3.1; AIRS-RXN)
   enzyme: phosphoribosylformylglycinamide cyclo-ligase, encoded by OPUNC03G36930

Genes (7): OPUNC01G37650, OPUNC05G15500, OPUNC08G17550, OPUNC06G14700, OPUNC01G38600, OPUNC05G00250, OPUNC03G36930

Identifier: PWY-6121
Pathway class: 5-Aminoimidazole Ribonucleotide Biosynthesis
Part of: superpathway of purine nucleotides de novo biosynthesis I
Linked pathways: glycine -> glycine biosynthesis I; 5-amino-1-(5-phospho-β-D-ribosyl)imidazole -> inosine-5'-phosphate biosynthesis I
Evidence in the reference record: experimental

Summary (from the reference record of this pathway):
5-amino-1-(5-phospho-β-D-ribosyl)imidazole (AIR) is a key intermediate in the biosynthesis of purine nocleotides and thiamine. It is synthesized from 5-phospho-α-D-ribose 1-diphosphate (PRPP) in 5 steps, catalyzed by the enzymes amidophosphoribosyl transferase, phosphoribosylamine-glycine ligase, phosphoribosylglycinamide formyltransferase, phosphoribosylformylglycinamide synthetase and phosphoribosylformylglycinamide cyclo-ligase. The pathway is highly conserved among organisms, but its regulation and the organization of the genes encoding the enzymes vary. Regulation of the pathway has been well studied in microbes such as Escherichia coli, Bacillus subtilis and Saccharomyces cerevisiae, but little is known about its regulation in higher eukaryotes [PMID 8938402]. Some organisms, such as the mycoplasmas, do not biosynthesize purine and pyrimidine bases de novo and must rely on salvage pathways [PMID 11737647].
